Glycolysis in Nibribacter ruber BT10

Genome GCF_009913235.1 (Bacteroidota); 12 of 18 orthologous groups present.

- Pgi, Glucose-6-phosphate isomerase (COG0166; EC 5.3.1.9): GU926_RS15960 (WP_160693613.1, 550 aa)
  alpha-D-glucose 6-phosphate = beta-D-fructose 6-phosphate
- OxdD, Oxalate decarboxylase/archaeal phosphoglucose isomerase (COG2140; EC 5.3.1.9): GU926_RS17020 (WP_160693999.1, 142 aa)
  alpha-D-glucose 6-phosphate = beta-D-fructose 6-phosphate
- PfkA, 6-phosphofructokinase, ATP- or PPi-dependent (COG0205; EC 2.7.1.11;EC 2.7.1.90): GU926_RS04755 (WP_160689521.1, 323 aa)
  beta-D-fructose 6-phosphate + ATP = beta-D-fructose 1,6-bisphosphate + ADP + H(+); beta-D-fructose 6-phosphate + diphosphate = beta-D-fructose 1,6-bisphosphate + phosphate + H(+)
- RbsK, 6-phosphofructokinase, ribokinase family (COG0524; EC 2.7.1.11): GU926_RS04525 (WP_160689432.1, 343 aa), GU926_RS09895 (WP_160691400.1, 302 aa)
  beta-D-fructose 6-phosphate + ATP = beta-D-fructose 1,6-bisphosphate + ADP + H(+)
- Fba, Fructose bisphosphate aldolase, class II (COG0191; EC 4.1.2.13): GU926_RS11995 (WP_160692169.1, 355 aa)
  beta-D-fructose 1,6-bisphosphate = D-glyceraldehyde 3-phosphate + dihydroxyacetone phosphate
- FbaB, Fructose bisphosphate aldolase, class IA (COG1830; EC 4.1.2.13): GU926_RS08015 (WP_160690724.1, 352 aa)
  beta-D-fructose 1,6-bisphosphate = D-glyceraldehyde 3-phosphate + dihydroxyacetone phosphate
- TpiA, Triosephosphate isomerase (COG0149; EC 5.3.1.1): GU926_RS10015 (WP_160691442.1, 254 aa)
  D-glyceraldehyde 3-phosphate = dihydroxyacetone phosphate
- GapA, Glyceraldehyde-3-phosphate dehydrogenase (COG0057; EC 1.2.1.12): GU926_RS00660 (WP_160688039.1, 331 aa)
  D-glyceraldehyde 3-phosphate + phosphate + NAD(+) = (2R)-3-phospho-glyceroyl phosphate + NADH + H(+)
- Pgk, 3-phosphoglycerate kinase (COG0126; EC 2.7.2.3): GU926_RS05100 (WP_160689645.1, 402 aa)
  (2R)-3-phosphoglycerate + ATP = (2R)-3-phospho-glyceroyl phosphate + ADP
- GpmI, Phosphoglycerate mutase, BPG-independent (COG0696; EC 5.4.2.12): GU926_RS11805 (WP_160692096.1, 511 aa)
  (2R)-2-phosphoglycerate = (2R)-3-phosphoglycerate
- Eno, Enolase (COG0148; EC 4.2.1.11): GU926_RS15475 (WP_160693457.1, 425 aa)
  (2R)-2-phosphoglycerate = phosphoenolpyruvate + H2O
- PykF, Pyruvate kinase (COG0469; EC 2.7.1.40): GU926_RS03725 (WP_160689144.1, 640 aa), GU926_RS16880 (WP_160693953.1, 476 aa)
  pyruvate + ATP = phosphoenolpyruvate + ADP + H(+)
Not found in this genome: Glk (COG0837), Hxk (COG5026), Pfk2 (COG4809), Fba1 (COG3588), GpmA (COG0588), ApgM (COG3635)
